Glycine biosynthesis in Mucilaginibacter ginkgonis

Class: Amino-acid biosynthesis. Proteins placed by automatic annotation (unreviewed entries).

Sub-pathway: glycine from L-serine
Step 1 of 1: glycine hydroxymethyltransferase (EC 2.1.2.1). Genes: glyA (GO620_011495, A0A6I4I1U7)
  (6R)-5,10-methylene-5,6,7,8-tetrahydrofolate + glycine + H2O = (6S)-5,6,7,8-tetrahydrofolate + L-serine [RHEA:15481]
